Fe-Mo cofactor biosynthesis in Azospirillum palustre

Class: Cofactor biosynthesis. Proteins placed by automatic annotation (unreviewed entries).

Other members. Genes: CRT60_31375 (A0A2B8B9S1), CRT60_31370 (A0A2B8BAB5), nifB (CRT60_25160, A0A2B8BBT7)
